# Cell wall organisation > callose > regulatory beta-1,3 glucanase (pdBG)

Organism: Chenopodium quinoa
Source: MapMan bin assignment (MapMan store resource 546)

Genes assigned to this bin (7):
aur62000010-ra, aur62012722-ra, aur62038501-ra, aur62018216-ra, aur62021934-ra, aur62014160-ra, aur62038706-ra

Identifier: 21.7.2
Parent bin: Cell wall organisation > callose
